# Peptidoglycan biosynthesis - Paraburkholderia caledonica
KEGG pathway pcj00550
Organism: Paraburkholderia caledonica (Prokaryotes > Bacteria > Betaproteobacteria > Paraburkholderia)
Projected from a reference pathway through KEGG orthologs, so not all of it need apply to this organism.
Only part of this genome's gene assignments is listed here.
Class: Metabolism > Glycan biosynthesis and metabolism

[Reactions]
- UDP-N-acetyl-alpha-D-glucosamine => UDP-N-acetyl-3-(1-carboxyvinyl)-D-glucosamine. Phosphoenolpyruvate + UDP-N-acetyl-alpha-D-glucosamine <=> UDP-N-acetyl-3-(1-carboxyvinyl)-D-glucosamine + Orthophosphate (R00660, EC 2.5.1.7). Catalysed by UDP-N-acetylglucosamine 1-carboxyvinyltransferase: murA (CUJ87_15570).
- UDP-N-acetylmuramoyl-L-alanine => UDP-N-acetylmuramoyl-L-alanyl-D-glutamate. ATP + UDP-N-acetylmuramoyl-L-alanine + D-Glutamate <=> ADP + Orthophosphate + UDP-N-acetylmuramoyl-L-alanyl-D-glutamate (R02783, EC 6.3.2.9). Catalysed by UDP-N-acetylmuramoylalanine--D-glutamate ligase: CUJ87_15100.
- UDPMurNAc(oyl-L-Ala-D-gamma-Glu-L-Lys-D-Ala-D-Ala) + di-trans,poly-cis-Undecaprenyl phosphate => MurAc(oyl-L-Ala-D-gamma-Glu-L-Lys-D-Ala-D-Ala)-diphospho-undecaprenol. UDPMurNAc(oyl-L-Ala-D-gamma-Glu-L-Lys-D-Ala-D-Ala) + di-trans,poly-cis-Undecaprenyl phosphate <=> UMP + MurAc(oyl-L-Ala-D-gamma-Glu-L-Lys-D-Ala-D-Ala)-diphospho-undecaprenol (R05629, EC 2.7.8.13). Catalysed by phospho-N-acetylmuramoyl-pentapeptide-transferase: CUJ87_15105.
- MurAc(oyl-L-Ala-D-gamma-Glu-L-Lys-D-Ala-D-Ala)-diphospho-undecaprenol => Undecaprenyl-diphospho-N-acetylmuramoyl-(N-acetylglucosamine)-L-alanyl-gamma-D-glutamyl-L-lysyl-D-alanyl-D-alanine. MurAc(oyl-L-Ala-D-gamma-Glu-L-Lys-D-Ala-D-Ala)-diphospho-undecaprenol + UDP-N-acetyl-alpha-D-glucosamine <=> Undecaprenyl-diphospho-N-acetylmuramoyl-(N-acetylglucosamine)-L-alanyl-gamma-D-glutamyl-L-lysyl-D-alanyl-D-alanine + UDP (R05662, EC 2.4.1.227). Catalysed by UDP-N-acetylglucosamine--N-acetylmuramyl-(pentapeptide) pyrophosphoryl-undecaprenol N-acetylglucosamine transferase: murG (CUJ87_15090).
- UDP-N-acetylmuramoyl-L-alanyl-D-glutamyl-6-carboxy-L-lysyl-D-alanyl-D-alanine + di-trans,poly-cis-Undecaprenyl phosphate => Undecaprenyl-diphospho-N-acetylmuramoyl-L-alanyl-D-glutamyl-meso-2,6-diaminopimeloyl-D-alanyl-D-alanine. UDP-N-acetylmuramoyl-L-alanyl-D-glutamyl-6-carboxy-L-lysyl-D-alanyl-D-alanine + di-trans,poly-cis-Undecaprenyl phosphate <=> UMP + Undecaprenyl-diphospho-N-acetylmuramoyl-L-alanyl-D-glutamyl-meso-2,6-diaminopimeloyl-D-alanyl-D-alanine (R05630, EC 2.7.8.13). Catalysed by phospho-N-acetylmuramoyl-pentapeptide-transferase: CUJ87_15105.
- Undecaprenyl-diphospho-N-acetylmuramoyl-L-alanyl-D-glutamyl-meso-2,6-diaminopimeloyl-D-alanyl-D-alanine => Undecaprenyl-diphospho-N-acetylmuramoyl-(N-acetylglucosamine)-L-alanyl-D-glutamyl-meso-2,6-diaminopimeloyl-D-alanyl-D-alanine. Undecaprenyl-diphospho-N-acetylmuramoyl-L-alanyl-D-glutamyl-meso-2,6-diaminopimeloyl-D-alanyl-D-alanine + UDP-N-acetyl-alpha-D-glucosamine <=> Undecaprenyl-diphospho-N-acetylmuramoyl-(N-acetylglucosamine)-L-alanyl-D-glutamyl-meso-2,6-diaminopimeloyl-D-alanyl-D-alanine + UDP (R05032, EC 2.4.1.227). Catalysed by UDP-N-acetylglucosamine--N-acetylmuramyl-(pentapeptide) pyrophosphoryl-undecaprenol N-acetylglucosamine transferase: murG.
- trans,trans-Farnesyl diphosphate => di-trans,poly-cis-Undecaprenyl diphosphate. trans,trans-Farnesyl diphosphate + 8 Isopentenyl diphosphate <=> di-trans,poly-cis-Undecaprenyl diphosphate + 8 Diphosphate (R06447, EC 2.5.1.31). Catalysed by undecaprenyl diphosphate synthase: uppS (CUJ87_06320).
- di-trans,poly-cis-Undecaprenyl diphosphate => di-trans,poly-cis-Undecaprenyl phosphate. di-trans,poly-cis-Undecaprenyl diphosphate + H2O <=> di-trans,poly-cis-Undecaprenyl phosphate + Orthophosphate (R05627, EC 3.6.1.27). Catalysed by undecaprenyl-diphosphatase: CUJ87_13405.

[Other genes on the map]
- CUJ87_15120: penicillin-binding protein 2 [K03587; EC 3.4.16.4]
- ftsW (CUJ87_15095): putative lipid II flippase FtsW [K03588; EC 2.4.99.28]
- mtgA (CUJ87_14800): peptidoglycan glycosyltransferase [K03814; EC 2.4.99.28]
- CUJ87_08140: penicillin-binding protein [K05366; EC 2.4.99.28, 3.4.16.4]
- CUJ87_09130: penicillin-binding protein [K05366; EC 2.4.99.28, 3.4.16.4]
- mrdA (CUJ87_00405): penicillin-binding protein 2 [K05515; EC 3.4.16.4]
- dacB (CUJ87_14130): serine-type D-Ala-D-Ala carboxypeptidase/endopeptidase (penicillin-binding protein 4) [K07259; EC 3.4.16.4, 3.4.21.-]
